Isopentenyl diphosphate biosynthesis via DXP pathway in Marinicauda algicola

Class: Isoprenoid biosynthesis. Proteins placed by automatic annotation (unreviewed entries).

Sub-pathway: isopentenyl diphosphate from 1-deoxy-D-xylulose 5-phosphate
Step 1 of 6: 1-deoxy-D-xylulose-5-phosphate reductoisomerase (EC 1.1.1.267). Genes: dxr (E5163_15205, A0A4S2GX33)
  2-C-methyl-D-erythritol 4-phosphate + NADP(+) = 1-deoxy-D-xylulose 5-phosphate + NADPH + H(+) [RHEA:13717]
Step 3 of 6: 4-(cytidine 5'-diphospho)-2-C-methyl-D-erythritol kinase (EC 2.7.1.148). Genes: ispE (E5163_16015, A0A4S2GW43)
  4-CDP-2-C-methyl-D-erythritol + ATP = 4-CDP-2-C-methyl-D-erythritol 2-phosphate + ADP + H(+) [RHEA:18437]
Step 4 of 6: 2-C-methyl-D-erythritol 2,4-cyclodiphosphate synthase (EC 4.6.1.12); 2-C-methyl-D-erythritol 4-phosphate cytidylyltransferase (EC 2.7.7.60). Genes: ispDF (E5163_13420, A0A4S2GYF4)
  4-CDP-2-C-methyl-D-erythritol 2-phosphate = 2-C-methyl-D-erythritol 2,4-cyclic diphosphate + CMP [RHEA:23864]
  2-C-methyl-D-erythritol 4-phosphate + CTP + H(+) = 4-CDP-2-C-methyl-D-erythritol + diphosphate [RHEA:13429]
Step 5 of 6: (E)-4-hydroxy-3-methylbut-2-enyl-diphosphate synthase (flavodoxin) (EC 1.17.7.3). Genes: ispG (E5163_14080, A0A4S2GWP3)
  (2E)-4-hydroxy-3-methylbut-2-enyl diphosphate + oxidized [flavodoxin] + H2O + 2 H(+) = 2-C-methyl-D-erythritol 2,4-cyclic diphosphate + reduced [flavodoxin] [RHEA:43604]
Step 6 of 6: 4-hydroxy-3-methylbut-2-enyl diphosphate reductase (EC 1.17.7.4). Genes: ispH (E5163_15870, A0A4S2GVS4)
  dimethylallyl diphosphate + 2 oxidized [2Fe-2S]-[ferredoxin] + H2O = (2E)-4-hydroxy-3-methylbut-2-enyl diphosphate + 2 reduced [2Fe-2S]-[ferredoxin] + 2 H(+) [RHEA:24825]
  isopentenyl diphosphate + 2 oxidized [2Fe-2S]-[ferredoxin] + H2O = (2E)-4-hydroxy-3-methylbut-2-enyl diphosphate + 2 reduced [2Fe-2S]-[ferredoxin] + 2 H(+) [RHEA:24488]
